Fatty Acid Metabolism in Ochrovirga pacifica S85
Subsystem of EMBL GEMs Ochrovirga pacifica S85, a genome-scale metabolic model of Ochrovirga pacifica S85. It holds 4 reactions.
The model file names no subsystems; reactions are grouped by the subsystem or pathway that their identifiers have in BiGG, VMH, KEGG or MetaCyc, so a group may be only a fragment of its pathway.

reaction | equation | compartment | EC | gene rule | PMID
FAO10 | ATP + 9 CoA + 7 FAD + 8 H2O + 8 NAD+ + Octadecenoate (n-C18:1) -> 9 Acetyl-CoA + AMP + 7 FADH2 + 8 H+ + 8 NADH + Diphosphate | cytosol | - | - | -
FAO11 | ATP + 8 CoA + 6 FAD + 7 H2O + Hexadecenoate (n-C16:1) + 7 NAD+ -> 8 Acetyl-CoA + AMP + 6 FADH2 + 7 H+ + 7 NADH + Diphosphate | cytosol | - | - | -
Fatty acid oxidation (octadecanoate) | ATP + 9 CoA + 8 FAD + 8 H2O + 8 NAD+ + Octadecanoate (n-C18:0) -> 9 Acetyl-CoA + AMP + 8 FADH2 + 8 H+ + 8 NADH + Diphosphate | cytosol | - | - | -
PLCD | H2O + Phosphatidyl 1D myo inositol -> 1,2-Diacyl-sn-glycerol (dihexadecanoyl, n-C16:0) + H+ + 1D-myo-Inositol 1-phosphate | cytosol | - | - | -